Organism: Chenopodium quinoa
Source: MapMan bin assignment (MapMan store resource 546)

Component MTA (2):
aur62019903-ra, aur62007039-ra

Component MTB (2):
aur62031391-ra, aur62021146-ra

Regulatory component FIP37 (4):
aur62008171-ra, aur62028748-ra, aur62029932-ra, aur62044439-ra

Regulatory component VIR (2):
aur62027347-ra, aur62040133-ra

MapMan bin: RNA processing > RNA modification > mRNA methylation > adenosine N6-methylation > adenosine N6-methyltransferase complex
Identifier: 16.2.5.1.1
Parent bin: RNA processing > RNA modification > mRNA methylation > adenosine N6-methylation
Child terms with annotated genes: RNA processing > RNA modification > mRNA methylation > adenosine N6-methylation > adenosine N6-methyltransferase complex > component MTA (2); RNA processing > RNA modification > mRNA methylation > adenosine N6-methylation > adenosine N6-methyltransferase complex > component MTB (2); RNA processing > RNA modification > mRNA methylation > adenosine N6-methylation > adenosine N6-methyltransferase complex > regulatory component FIP37 (4); RNA processing > RNA modification > mRNA methylation > adenosine N6-methylation > adenosine N6-methyltransferase complex > regulatory component VIR (2)
